A KEGG organism pathway
Organism: Kluyvera cryocrescens (Prokaryotes > Bacteria > Enterobacteria > Kluyvera)
The steps and any description are KEGG's general ones. This genome's genes are matched to them by orthology.

Interactions and regulation (reference wiring, genes placed by orthology)
* Key: -> activation, -| inhibition, => induced expression, =| repressed expression, --- binding, -+- dissociation, ..> indirect effect, -/- lost interaction, ... state change.
* ptsI -> ptsH/RIN60_21940 [ptsH] (phosphorylation)
* ptsH/RIN60_21940 [ptsH] -> the complex of crr + ptsG; nagE; the complex of malX/RIN60_06315 [malX]/RIN60_06855 [malX] + crr; RIN60_05690 [bglF]/RIN60_18870 [bglF]; the complex of ascF + crr; the complex of treB + crr; the complex of murP + crr; the complex of celB group (celB, chbC, RIN60_00115 [celB], RIN60_00245 [celB], RIN60_04345 [celB], RIN60_07050 [celB], RIN60_19660 [celB], RIN60_20725 [celB], RIN60_22370 [celB]) + RIN60_00105 [celA] group (RIN60_00105 [celA], RIN60_00250 [celA], RIN60_07045 [celA], RIN60_13120 [celA], RIN60_19255 [celA], RIN60_21420 [celA]) + chbA/RIN60_00240 [celC]/RIN60_21425 [celC]; RIN60_16075 [mtlA]; mngA; the complex of RIN60_09330 [manZ] + manY + manX; the complex of agaV + agaE + agaW + agaF; agaF; the complex of RIN60_21970 [gatB] + RIN60_21965 [gatC] + RIN60_21975 [gatA]; the complex of RIN60_18645 [ulaA] + RIN60_18655 [ulaC] + RIN60_18650 [ulaB]; RIN60_22170 [ptsG] (phosphorylation)
* The complex of crr + ptsG is linked to D-Glucose 6-phosphate (relation type not given)
* The complex of RIN60_09330 [manZ] + manY + manX is linked to D-Mannose 6-phosphate (relation type not given)
* RIN60_22170 [ptsG] is linked to D-Glucose 6-phosphate (relation type not given)
* nagE is linked to N-Acetyl-D-glucosamine 6-phosphate (relation type not given)
* The complex of malX/RIN60_06315 [malX]/RIN60_06855 [malX] + crr is linked to Maltose 6'-phosphate/D-Glucose 6-phosphate (relation type not given)
* RIN60_05690 [bglF]/RIN60_18870 [bglF] is linked to Arbutin 6-phosphate/Salicin 6-phosphate (relation type not given)
* The complex of ascF + crr is linked to Arbutin 6-phosphate/Salicin 6-phosphate/6-Phospho-beta-D-glucosyl-(1,4)-D-glucose (relation type not given)
* agaF is linked to D-Galactosamine 6-phosphate (relation type not given)
* The complex of agaV + agaE + agaW + agaF is linked to N-Acetyl-D-galactosamine 6-phosphate (relation type not given)
* The complex of murP + crr is linked to N-Acetylmuramic acid 6-phosphate (relation type not given)
* The complex of treB + crr is linked to alpha,alpha'-Trehalose 6-phosphate (relation type not given)
* The complex of RIN60_21970 [gatB] + RIN60_21965 [gatC] + RIN60_21975 [gatA] is linked to Galactitol 1-phosphate (relation type not given)
* mngA is linked to 2-O-(6-Phospho-alpha-mannosyl)-D-glycerate (relation type not given)
* RIN60_16075 [mtlA] is linked to D-Mannitol 1-phosphate (relation type not given)
* The complex of RIN60_18645 [ulaA] + RIN60_18655 [ulaC] + RIN60_18650 [ulaB] is linked to L-Ascorbate 6-phosphate (relation type not given)
* The complex of celB group + RIN60_00105 [celA] group + chbA/RIN60_00240 [celC]/RIN60_21425 [celC] is linked to N,N'-Diacetylchitobiose 6'-phosphate/6-Phospho-beta-D-glucosyl-(1,4)-D-glucose (relation type not given)
* ptsI -> fruB/ptsH/RIN60_21940 [ptsH] (phosphorylation)
* fruB/ptsH/RIN60_21940 [ptsH] -> fruA/RIN60_15685 [fruA]/RIN60_15680 [fruAb] (phosphorylation)
* D-Glucose is linked to the complex of crr + ptsG (relation type not given)
* D-Mannose is linked to the complex of RIN60_09330 [manZ] + manY + manX (relation type not given)
* fruK is linked to beta-D-Fructose 1,6-bisphosphate (relation type not given)
* N-Acetyl-D-glucosamine is linked to nagE (relation type not given)
* Maltose/D-Glucose is linked to the complex of malX/RIN60_06315 [malX]/RIN60_06855 [malX] + crr (relation type not given)
* D-Glucose/D-Glucoside is linked to RIN60_22170 [ptsG] (relation type not given)
* ptsP -> npr (phosphorylation)
* npr -> ptsN (phosphorylation)
* Arbutin/Salicin is linked to RIN60_05690 [bglF]/RIN60_18870 [bglF] (relation type not given)
* Arbutin/Salicin/Cellobiose is linked to the complex of ascF + crr (relation type not given)
* N-Acetyl-D-galactosamine is linked to the complex of agaV + agaE + agaW + agaF (relation type not given)
* D-Galactosamine is linked to agaF (relation type not given)
* Nitrogen is linked to ptsN (relation type not given)
* alpha,alpha-Trehalose is linked to the complex of treB + crr (relation type not given)
* N-Acetylmuramate is linked to the complex of murP + crr (relation type not given)
* Galactitol is linked to the complex of RIN60_21970 [gatB] + RIN60_21965 [gatC] + RIN60_21975 [gatA] (relation type not given)
* Mannitol is linked to RIN60_16075 [mtlA] (relation type not given)
* 2-O-(alpha-D-Mannosyl)-D-glycerate is linked to mngA (relation type not given)
* Ascorbate is linked to the complex of RIN60_18645 [ulaA] + RIN60_18655 [ulaC] + RIN60_18650 [ulaB] (relation type not given)
* Cellobiose/Chitobiose is linked to the complex of celB group + RIN60_00105 [celA] group + chbA/RIN60_00240 [celC]/RIN60_21425 [celC] (relation type not given)

Genes
* ptsI (RIN60_06720): phosphoenolpyruvate-protein phosphotransferase PtsI [K08483; EC 2.7.3.9]
* ptsH (RIN60_06725): phosphocarrier protein Hpr [K02784]
* RIN60_21940: HPr family phosphocarrier protein [K02784]
* RIN60_22170: PTS transporter subunit EIIC [K20118; EC 2.7.1.199]
* crr (RIN60_06715): PTS glucose transporter subunit IIA [K02777; EC 2.7.1.-]
* ptsG (RIN60_13685): PTS glucose transporter subunit IIBC [K02779; EC 2.7.1.199]
* nagE (RIN60_16485): PTS N-acetyl glucosamine transporter subunit IIABC [K02804; EC 2.7.1.193]
* malX (RIN60_02920): maltose/glucose-specific PTS transporter subunit IIBC [K02791; EC 2.7.1.199, 2.7.1.208]
* RIN60_06315: PTS transporter subunit EIIC [K02791; EC 2.7.1.199, 2.7.1.208]
* RIN60_06855: PTS transporter subunit EIIC [K02791; EC 2.7.1.199, 2.7.1.208]
* malX (RIN60_12175): maltose/glucose-specific PTS transporter subunit IIBC [K02791; EC 2.7.1.199, 2.7.1.208]
* RIN60_05690: PTS transporter subunit EIIC [K02757; EC 2.7.1.-]
* RIN60_18870: PTS transporter subunit EIIC [K02757; EC 2.7.1.-]
* ascF (RIN60_05065): PTS cellobiose/arbutin/salicin transporter subunit IIBC [K02753; EC 2.7.1.-]
* treB (RIN60_20090): PTS trehalose transporter subunit IIBC [K02819; EC 2.7.1.201]
* murP (RIN60_00270): PTS N-acetylmuramic acid transporter subunit IIBC [K11192; EC 2.7.1.192]
* RIN60_16075: PTS mannitol transporter subunit IICBA [K02800; EC 2.7.1.197]
* mngA (RIN60_16280): PTS 2-O-a-mannosyl-D-glycerate transporter subunit IIABC [K11200; EC 2.7.1.195]
* RIN60_00240: PTS lactose/cellobiose transporter subunit IIA [K02759; EC 2.7.1.196, 2.7.1.205]
* chbA (RIN60_13110): PTS N,N'-diacetylchitobiose transporter subunit IIA [K02759; EC 2.7.1.196, 2.7.1.205]
* RIN60_21425: PTS lactose/cellobiose transporter subunit IIA [K02759; EC 2.7.1.196, 2.7.1.205]
* RIN60_00105: PTS sugar transporter subunit IIB [K02760; EC 2.7.1.196, 2.7.1.205]
* RIN60_00250: PTS sugar transporter subunit IIB [K02760; EC 2.7.1.196, 2.7.1.205]
* RIN60_07045: PTS sugar transporter subunit IIB [K02760; EC 2.7.1.196, 2.7.1.205]
* RIN60_13120: PTS sugar transporter subunit IIB [K02760; EC 2.7.1.196, 2.7.1.205]
* RIN60_19255: PTS sugar transporter subunit IIB [K02760; EC 2.7.1.196, 2.7.1.205]
* RIN60_21420: PTS sugar transporter subunit IIB [K02760; EC 2.7.1.196, 2.7.1.205]
* RIN60_00115: PTS transporter subunit EIIC [K02761]
* RIN60_00245: PTS sugar transporter subunit IIC [K02761]
* RIN60_04345: PTS transporter subunit EIIC [K02761]
* celB (RIN60_06510): PTS cellobiose transporter subunit IIC [K02761]
* RIN60_07050: PTS sugar transporter subunit IIC [K02761]
* chbC (RIN60_13115): PTS N,N'-diacetylchitobiose transporter subunit IIC [K02761]
* celB (RIN60_19265): PTS cellobiose transporter subunit IIC [K02761]
* RIN60_19660: PTS sugar transporter subunit IIC [K02761]
* RIN60_20725: PTS transporter subunit EIIC [K02761]
* RIN60_22370: PTS transporter subunit EIIC [K02761]
* manX (RIN60_09340): PTS mannose transporter subunit IIAB [K02794; EC 2.7.1.191]
* manY (RIN60_09335): PTS mannose transporter subunit IIC [K02795]
* RIN60_09330: PTS mannose transporter subunit IID [K02796]
* agaF (RIN60_02940): PTS galactosamine/N-acetylgalactosamine transporter subunit IIA [K02744; EC 2.7.1.-]
* agaV (RIN60_02955): PTS N-acetylgalactosamine transporter subunit IIB [K02745; EC 2.7.1.-]
* agaW (RIN60_02950): PTS N-acetylgalactosamine transporter subunit IIC [K02746]
* agaE (RIN60_02945): PTS N-acetylgalactosamine transporter subunit IID [K02747]
* RIN60_21975: PTS sugar transporter subunit IIA [K02773; EC 2.7.1.200]
* RIN60_21970: PTS sugar transporter subunit IIB [K02774; EC 2.7.1.200]
* RIN60_21965: PTS transporter subunit IIC [K02775]
* RIN60_18655: PTS sugar transporter subunit IIA [K02821; EC 2.7.1.194]
* RIN60_18650: PTS sugar transporter subunit IIB [K02822; EC 2.7.1.194]
* RIN60_18645: PTS ascorbate transporter subunit IIC [K03475]
* fruB (RIN60_07665): fused PTS fructose transporter subunit IIA/HPr protein [K11183; EC 2.7.1.202]
* fruA (RIN60_07675): PTS fructose transporter subunit IIBC [K02770; EC 2.7.1.202]
* RIN60_15685: PTS fructose transporter subunit IIC [K02770; EC 2.7.1.202]
* RIN60_15680: fructose PTS transporter subunit IIB [K02769; EC 2.7.1.202]
* fruK (RIN60_07670): 1-phosphofructokinase [K00882; EC 2.7.1.56]
* ptsP (RIN60_04410): phosphoenolpyruvate--protein phosphotransferase [K08484; EC 2.7.3.9]
* npr (RIN60_02575): PTS phosphocarrier protein NPr [K08485]
* ptsN (RIN60_02585): PTS IIA-like nitrogen regulatory protein PtsN [K02806; EC 2.7.1.-]

Name of this pathway: Phosphotransferase system (PTS) - Kluyvera cryocrescens
KEGG pathway kcy02060
Class: Environmental Information Processing > Membrane transport

The phosphoenolpyruvate (PEP)-dependent phosphotransferase system (PTS) is a major mechanism used by bacteria for uptake of carbohydrates, particularly hexoses, hexitols, and disaccharides, where the source of energy is from PEP. The PTS consists of two general components, enzyme I (EI) and histidine phosphocarrier protein (HPr), and of membrane-bound sugar specific permeases (enzymes II). Each enzyme II (EII) complex consists of one or two hydrophobic integral membrane domains (domains C and D) and two hydrophilic domains (domains A and B). EII complexes may exist as distinct proteins or as a single multidomain protein. The PTS catalyzes the uptake of carbohydrates and their conversion into their respective phosphoesters during transport. There are four successive phosphoryl transfers in the PTS. Initial autophosphorylation of EI, using PEP as a substrate, is followed by transfer of the phosphoryl group from EI to HPr. EIIA catalyzes the self-phosphoryl transfer from HPr after which the phosphoryl group is transferred to histidine or cysteine residues of EIIB. The sugar is transported through the membrane-bound EIIC and is phosphorylated by the appropriate sugar-specific EIIB.
